acvr1ba+acvr2aa
Organism: Danio rerio

Ligands in cell-cell communication lists:
1. Activin AB: listed by CellChatDB; ACTIVIN signalling; secreted signaling; PMID 2457849, 22991378
2. bmp5: listed by CellChatDB; BMP signalling; secreted signaling; KEGG: mmu04350; PMID 26893264
3. bmp6: listed by CellChatDB; BMP signalling; secreted signaling; KEGG: mmu04350; PMID 26893264
4. bmp7a: listed by CellChatDB; BMP signalling; secreted signaling; KEGG: mmu04350; PMID 26893264
5. bmp7b: listed by CellChatDB; BMP signalling; secreted signaling; KEGG: mmu04350; PMID 26893264
6. gdf10a: listed by CellChatDB; GDF signalling; secreted signaling; KEGG: mmu04350
7. gdf10b: listed by CellChatDB; GDF signalling; secreted signaling; KEGG: mmu04350
8. inhbaa: listed by CellChatDB; ACTIVIN signalling; secreted signaling; KEGG: mmu04350
9. inhbab: listed by CellChatDB; ACTIVIN signalling; secreted signaling; KEGG: mmu04350
10. inhbb: listed by CellChatDB; ACTIVIN signalling; secreted signaling; KEGG: mmu04350